MapMan bin: Vesicle trafficking > retrograde trafficking > protein cargo receptor activities > cargo receptor (PDI-C)
Species: Zea mays
Database: MapMan bin assignment (MapMan store resource 537)
Identifier: 22.2.2.3
Parent bin: Vesicle trafficking > retrograde trafficking > protein cargo receptor activities

Genes assigned to this bin (1):
- LOC606417 (protein disulfide isomerase 12)
